# Nicotinate and nicotinamide metabolism - Arvicola amphibius (Eurasian water vole)
KEGG pathway aamp00760
Organism: Arvicola amphibius (Eurasian water vole) (Eukaryotes > Animals > Mammals > Rodents)
The steps and any description are KEGG's general ones. This genome's genes are matched to them by orthology.
Class: Metabolism > Metabolism of cofactors and vitamins

NAD biosynthesis, aspartate => quinolinate => NAD (module M00115, partly present):
Step 1: L-Aspartate => Iminoaspartate. L-Aspartate + NAD+ <=> Iminoaspartate + NADH + H+ (R07410, EC 1.4.1.21). Catalysed by aspartate dehydrogenase: Aspdh (119802833). Alternatively: L-Aspartate + NADP+ <=> Iminoaspartate + NADPH + H+ (R07407, EC 1.4.1.21). Catalysed by aspartate dehydrogenase: Aspdh.
Step 2: Iminoaspartate => Quinolinate. Reaction R04292. No gene is listed for this step.
Step 3: Quinolinate => Nicotinate D-ribonucleotide. Nicotinate D-ribonucleotide + Diphosphate + CO2 <=> Quinolinate + 5-Phospho-alpha-D-ribose 1-diphosphate (R03348, EC 2.4.2.19). Catalysed by nicotinate-nucleotide pyrophosphorylase (carboxylating): Qprt (119817144).
Step 4: Nicotinate D-ribonucleotide <=> Deamino-NAD+. ATP + Nicotinate D-ribonucleotide <=> Diphosphate + Deamino-NAD+ (R03005, EC 2.7.7.1, 2.7.7.18). Catalysed by nicotinamide mononucleotide adenylyltransferase: Nmnat3 (119810714), Nmnat1 (119816424), Nmnat2 (119827944).
Step 5: Deamino-NAD+ => NAD+. ATP + Deamino-NAD+ + L-Glutamine + H2O <=> AMP + Diphosphate + NAD+ + L-Glutamate (R00257, EC 6.3.5.1). Catalysed by NAD+ synthase (glutamine-hydrolysing): Nadsyn1 (119803505).

Further reactions:
Nicotinate D-ribonucleotide <=> Nicotinate. Nicotinate D-ribonucleotide + Diphosphate + ADP + Orthophosphate <=> Nicotinate + 5-Phospho-alpha-D-ribose 1-diphosphate + ATP + H2O + H+ (R01724, EC 6.3.4.21). Catalysed by nicotinate phosphoribosyltransferase: Naprt (119822949).
Nicotinate D-ribonucleotide => Nicotinate D-ribonucleoside. Nicotinate D-ribonucleotide + H2O <=> Nicotinate D-ribonucleoside + Orthophosphate (R03346, EC 3.1.3.5). Catalysed by 5'-nucleotidase: Nt5c1b (119807849), Nt5c2 (119812748), Nt5m (119813308), Nt5c (119813621), Nt5c1a (119817205); 5'-nucleotidase: Nt5e (119809540).
Nicotinate D-ribonucleoside <=> Nicotinate. Nicotinate D-ribonucleoside + Orthophosphate <=> Nicotinate + alpha-D-Ribose 1-phosphate + H+ (R02295, EC 2.4.2.1). Catalysed by purine-nucleoside phosphorylase: Pnp (119799775).
Nicotinate D-ribonucleoside => Nicotinate D-ribonucleotide. Nicotinate D-ribonucleotide + ADP <=> Nicotinate D-ribonucleoside + ATP (R03347, EC 2.7.1.173). Catalysed by nicotinamide/nicotinate riboside kinase: Nmrk2 (119802370), Nmrk1 (119812449).
Deamino-NAD+ => Nicotinate D-ribonucleotide. Deamino-NAD+ + H2O <=> AMP + Nicotinate D-ribonucleotide (R03004, EC 3.6.1.22, 3.6.1.9). Catalysed by ectonucleotide pyrophosphatase/phosphodiesterase family member 1/3: Enpp1 (119820783), Enpp3 (119820902); NAD+ diphosphatase: Nudt13 (119800005), Nudt12 (119820371).
NAD+ => Nicotinamide. NAD+ + H2O <=> Nicotinamide + ADP-ribose (R00102, EC 3.2.2.6). Catalysed by ADP-ribosyl cyclase 1: Cd38 (119804718); ADP-ribosyl cyclase 2: Bst1 (119803349); NAD(+) hydrolase SARM1: Sarm1 (119811086).
Nicotinamide => 1-Methylnicotinamide. S-Adenosyl-L-methionine + Nicotinamide + H+ <=> S-Adenosyl-L-homocysteine + 1-Methylnicotinamide (R01269, EC 2.1.1.1). Catalysed by nicotinamide N-methyltransferase: Nnmt (119810066).
1-Methylnicotinamide => N1-Methyl-4-pyridone-5-carboxamide. 1-Methylnicotinamide + Oxygen + H2O <=> N1-Methyl-4-pyridone-5-carboxamide + Hydrogen peroxide + H+ (R04085, EC 1.2.3.1). Catalysed by aldehyde oxidase: 119803860, 119803866, 119803907, 119803936.
1-Methylnicotinamide => N1-Methyl-2-pyridone-5-carboxamide. 1-Methylnicotinamide + Oxygen + H2O <=> N1-Methyl-2-pyridone-5-carboxamide + Hydrogen peroxide + H+ (R08408, EC 1.2.3.1). Catalysed by aldehyde oxidase: 119803860, 119803866, 119803907, 119803936.
NAD+ => Nicotinamide D-ribonucleotide. NAD+ + H2O <=> AMP + Nicotinamide D-ribonucleotide (R00103, EC 3.6.1.22, 3.6.1.9). Catalysed by ectonucleotide pyrophosphatase/phosphodiesterase family member 1/3: Enpp1, Enpp3; NAD+ diphosphatase: Nudt13, Nudt12.
Nicotinamide D-ribonucleotide <=> NAD+. ATP + Nicotinamide D-ribonucleotide <=> Diphosphate + NAD+ (R00137, EC 2.7.7.1, 2.7.7.18). Catalysed by nicotinamide mononucleotide adenylyltransferase: Nmnat3, Nmnat1, Nmnat2.
NAD+ => NADP+. ATP + NAD+ <=> ADP + NADP+ (R00104, EC 2.7.1.23). Catalysed by NAD+ kinase: Nadk2 (119810625), Nadk (119816129).
NADP+ => Nicotinamide. NADP+ + Nicotinate <=> Nicotinamide + Nicotinic acid adenine dinucleotide phosphate (R00119, EC 2.4.99.20). Catalysed by ADP-ribosyl cyclase 1: Cd38; ADP-ribosyl cyclase 2: Bst1.
NAD+ => Nicotinamide. NAD+ + Histone N6-acetyl-L-lysine + H2O <=> Nicotinamide + Histone-L-lysine + O-Acetyl-ADP-ribose + H+ (R10633, EC 2.3.1.286). Catalysed by NAD-dependent protein deacetylase sirtuin 1: Sirt1 (119822232); NAD-dependent protein deacetylase sirtuin 2: Sirt2 (119820509); NAD-dependent protein deacetylase sirtuin 3: Sirt3 (119808247); NAD-dependent protein deacetylase/lipoamidase sirtuin 4: Sirt4 (119824918); NAD-dependent protein deacetylase sirtuin 5: Sirt5 (119816862); NAD-dependent protein deacetylase sirtuin 6: Sirt6 (119818913); NAD-dependent protein deacetylase sirtuin 7: Sirt7 (119813375).
NAD+ => Nicotinamide. NAD+ + Protein N6-acetyl-L-lysine + H2O <=> Nicotinamide + Protein lysine + O-Acetyl-ADP-ribose + H+ (R10634, EC 2.3.1.286). Catalysed by NAD-dependent protein deacetylase sirtuin 1: Sirt1; NAD-dependent protein deacetylase sirtuin 2: Sirt2; NAD-dependent protein deacetylase sirtuin 3: Sirt3; NAD-dependent protein deacetylase/lipoamidase sirtuin 4: Sirt4; NAD-dependent protein deacetylase sirtuin 5: Sirt5; NAD-dependent protein deacetylase sirtuin 6: Sirt6; NAD-dependent protein deacetylase sirtuin 7: Sirt7.
NAD+ <=> NADP+. NADPH + NAD+ + H+ <=> NADP+ + NADH + H+ (R13176, EC 7.1.1.1). Catalysed by proton-translocating NAD(P)+ transhydrogenase: Nnt (119808853).
Nicotinamide D-ribonucleotide <=> Nicotinamide. Nicotinamide D-ribonucleotide + Diphosphate <=> Nicotinamide + 5-Phospho-alpha-D-ribose 1-diphosphate (R01271, EC 2.4.2.12). Catalysed by nicotinamide phosphoribosyltransferase: Nampt (119818453).
Nicotinamide D-ribonucleotide => Nicotinamide-beta-riboside. Nicotinamide D-ribonucleotide + H2O <=> Nicotinamide-beta-riboside + Orthophosphate (R02323, EC 3.1.3.5). Catalysed by 5'-nucleotidase: Nt5c1b, Nt5c2, Nt5m, Nt5c, Nt5c1a; 5'-nucleotidase: Nt5e.
Nicotinamide-beta-riboside <=> Nicotinamide. Nicotinamide-beta-riboside + Orthophosphate <=> Nicotinamide + alpha-D-Ribose 1-phosphate (R02294, EC 2.4.2.1). Catalysed by purine-nucleoside phosphorylase: Pnp.
Nicotinamide-beta-riboside => Nicotinamide D-ribonucleotide. ATP + Nicotinamide-beta-riboside <=> ADP + Nicotinamide D-ribonucleotide (R02324, EC 2.7.1.22). Catalysed by nicotinamide/nicotinate riboside kinase: Nmrk2, Nmrk1.

Modules complete in this genome:
NAD biosynthesis, tryptophan => quinolinate => NAD (M00912)
